beta-Alanine metabolism in Neisseria brasiliensis
Subsystem of 2666100.4 (emmamglass/Bacterial_Pathogens_GENRE_Database), a genome-scale metabolic model of Neisseria brasiliensis. It holds 5 reactions and 5 genes.
The model file names no subsystems; reactions are grouped by the subsystem or pathway that their identifiers have in BiGG, VMH, KEGG or MetaCyc, so a group may be only a fragment of its pathway.
Identifiers like dex:HWD60_13890 are KEGG genes, often of other species, which seem to stand in for this genome's matching genes.

- 3-Hydroxypropanoyl-CoA <=> Acrylyl-CoA + H2O in the cytosol. 3-Hydroxypropionyl-CoA hydro-lyase (EC 4.2.1.116, 4.2.1.17), encoded by dex:HWD60_13890.
- Acrylyl-CoA + FADH2 => FAD + Propionyl-CoA in the cytosol. Propanoyl-Coa:(Acceptor) 2,3-Oxidoreductase (EC 1.3.99.3), encoded by sht:KO02_16130.
- 3-Aminopropanal + H2O + NAD <=> NADH + 2 H+ + beta-Alanine in the cytosol. 3-aminopropanal:NAD+ oxidoreductase (EC 1.2.1.-, 1.2.1.19, 1.2.1.3), encoded by nbl:GJV52_00495.
- beta-Alanine + Pantoate + ATP => PPi + AMP + 2 H+ + PAN in the cytosol. Pantoate:Beta-Alanine Ligase (Amp-Forming) (EC 6.3.2.1), encoded by nbl:GJV52_11930.
- L-Aspartate + H+ => beta-Alanine + CO2 in the cytosol. L-Aspartate 1-Carboxy-Lyase (Beta-Alanine-Forming) (EC 4.1.1.11, 4.1.1.15), encoded by nbl:GJV52_10980.